# Pseudomonas putida mt-2

Carbohydrate-active enzymes of this genome, by CAZy family (locus or protein name [GenBank protein]).
Taxonomy ID: 303
Lineage: cellular organisms; Bacteria; Pseudomonadati; Pseudomonadota; Gammaproteobacteria; Pseudomonadales; Pseudomonadaceae; Pseudomonas; group; Pseudomonas putida
Glycoside Hydrolases (GH) in 34 proteins; GlycosylTransferases (GT) in 42 proteins; Polysaccharide Lyases (PL) in 2 proteins; Carbohydrate Esterases (CE) in 2 proteins; Carbohydrate-Binding Modules (CBM) in 7 proteins

GH3 (2): RX579_11185 (NagZ) [WOA91099.1]; RX579_07265 (BglX) [WOA89754.1]
GH5 (1): RX579_08690 (fragment) [WOA91086.1]
GH8 (1): RX579_13805 (BcsZ) [WOA90974.1]
GH13 (4): RX579_21235 [WOA87026.1]; RX579_21230 (TreS) [WOA87025.1]; RX579_21200 [WOA87019.1]; RX579_15195 (TreS) [WOA85896.1]
GH15 (1): RX579_21140 [WOA87008.1]
GH17 (1): RX579_08990 [WOA90085.1]
GH17+GT2 (1): RX579_07880 [WOA89875.1]
GH19 (1): RX579_15945 [WOA86031.1]
GH23 (5): RX579_11985 [WOA90632.1]; RX579_12130 [WOA90660.1]; RX579_11115 [WOA90475.1]; RX579_05400 (MltF) [WOA89407.1]; RX579_17915 [WOA86396.1]
GH23+CBM50+CBM50 (1): RX579_21670 [WOA87107.1]
GH50 (1): RX579_05860 [WOA89497.1]
GH73 (1): RX579_22885 (FlgJ) [WOA87342.1]
GH77 (1): RX579_21195 (MalQ) [WOA87018.1]
GH102 (1): RX579_26110 [WOA87949.1]
GH103 (2): RX579_25210 [WOA87777.1]; RX579_25245 (MltB) [WOA87784.1]
GH104 (1): RX579_20180 [WOA86829.1]
GH148 (1): RX579_16415 [WOA86112.1]
GH186 (1): RX579_26385 [WOA88000.1]
GHnc (4): RX579_08190 [WOA89934.1]; RX579_20170 [WOA86827.1]; RX579_09925 (MltG) [WOA90258.1]; RX579_25240 [WOA87783.1]
GT2 (10): RX579_09265 [WOA90137.1]; RX579_06680 [WOA89647.1]; RX579_00135 [WOA88421.1]; RX579_26380 (MdoH) [WOA87999.1]; RX579_13795 (BcsA) [WOA90972.1]; RX579_09260 [WOA90136.1]; RX579_17075 [WOA86240.1]; RX579_16440 [WOA86117.1]; RX579_16450 [WOA86119.1]; RX579_16465 [WOA86122.1]
GT4 (10): RX579_01795 [WOA88730.1]; RX579_11080 [WOA90468.1]; RX579_25940 [WOA87916.1]; RX579_09305 [WOA90143.1]; RX579_25965 [WOA87921.1]; RX579_09230 [WOA90130.1]; RX579_09310 [WOA91091.1]; RX579_04135 [WOA89163.1]; RX579_07100 [WOA89724.1]; RX579_16460 [WOA86121.1]
GT4+GT4+GT4 (1): RX579_09190 [WOA90124.1]
GT5 (1): RX579_21185 (GlgA) [WOA87016.1]
GT9 (2): RX579_01790 (WaaC) [WOA88729.1]; RX579_01785 (WaaF) [WOA88728.1]
GT19 (1): RX579_08310 (LpxB) [WOA89958.1]
GT26 (1): RX579_16470 [WOA86123.1]
GT28 (1): RX579_06930 (MurG) [WOA89690.1]
GT30 (1): RX579_25890 (WaaA) [WOA87906.1]
GT35 (1): RX579_26460 [WOA88014.1]
GT51 (3): RX579_26675 [WOA88053.1]; RX579_02995 (PbpC) [WOA88955.1]; RX579_24575 (MrcB) [WOA87658.1]
GT73 (1): RX579_15690 [WOA85981.1]
GT104 (1): RX579_09585 (EarP) [WOA90197.1]
GT119 (2): RX579_06925 (FtsW) [WOA91079.1]; RX579_25250 (RodA) [WOA91162.1]
GT121 (1): RX579_25930 [WOA87914.1]
GTnc (4): RX579_25950 [WOA87918.1]; RX579_22620 [WOA87290.1]; RX579_25945 [WOA87917.1]; RX579_18040 (NrfB) [WOA86421.1]
PL5 (1): RX579_06650 [WOA89641.1]
PL7 (1): RX579_19750 [WOA86750.1]
CE4 (1): RX579_22400 (PuuE) [WOA87246.1]
CE11 (1): RX579_06960 (LpxC) [WOA89696.1]
CBM48+GH13 (3): RX579_21210 (GlgX) [WOA87021.1]; RX579_21190 (TreZ) [WOA87017.1]; RX579_21225 (GlgB) [WOA87024.1]
CBM50 (3): RX579_01330 (LysM) [WOA88643.1]; RX579_08395 [WOA91085.1]; RX579_25735 [WOA87876.1]